Organism: Eutrema salsugineum
Source: EsalsugineumCyc enzyme list, placed on PMN pathways by enzyme name (computationally predicted pathway/genome database)

Reaction steps:
1. (R)-lactate + H+ => methylglyoxal + H2O (EC 4.2.1.130)
   enzyme: glyoxalase, encoded by THHALV10020891M.G, THHALV10025121M.G, THHALV10016752M.G, THHALV10011492M.G, THHALV10010428M.G

Genes (5): THHALV10020891M.G, THHALV10025121M.G, THHALV10016752M.G, THHALV10011492M.G, THHALV10010428M.G

Pathway name: methylglyoxal degradation IX

Identifier: PWY-8458
Pathway class: Methylglyoxal Detoxification
Linked pathways: methylglyoxal -> L-threonine degradation III (to methylglyoxal)
Evidence in the reference record: experimental
